Organism: Boechera stricta
Source: PlantRegMap
Method: promoter scan with the factor's binding motif, no further support

Genes with the motif in their promoter (300):
Bostr.0124s0024, Bostr.0124s0131, Bostr.0124s0143, Bostr.0556s0153, Bostr.0556s0154, Bostr.0556s0683, Bostr.0568s0001, Bostr.0568s0005, Bostr.0568s0097, Bostr.0568s0133, Bostr.0568s0475, Bostr.0568s0572, Bostr.0597s0134, Bostr.0597s0172, Bostr.0597s0173, Bostr.0597s0209, Bostr.0697s0021, Bostr.0697s0064, Bostr.10040s0229, Bostr.10040s0273, Bostr.10040s0276, Bostr.10040s0308, Bostr.10064s0022, Bostr.10064s0031, Bostr.10089s0019,
Bostr.10199s0073, Bostr.10273s0060, Bostr.10273s0146, Bostr.10273s0158, Bostr.10273s0168, Bostr.1040s0032, Bostr.11793s0084, Bostr.12302s0024, Bostr.12302s0054, Bostr.12659s0022, Bostr.12659s0082, Bostr.12659s0093, Bostr.12659s0136, Bostr.12659s0152, Bostr.12659s0191, Bostr.12659s0293, Bostr.12659s0332, Bostr.12659s0394, Bostr.12659s0395, Bostr.12722s0025, Bostr.12722s0039, Bostr.13083s0034, Bostr.13083s0055, Bostr.13129s0057, Bostr.13129s0058,
Bostr.13129s0132, Bostr.13129s0276, Bostr.13129s0277, Bostr.13129s0320, Bostr.13158s0019, Bostr.13158s0135, Bostr.13158s0276, Bostr.13208s0044, Bostr.13208s0049, Bostr.13671s0188, Bostr.13671s0189, Bostr.13671s0265, Bostr.13671s0282, Bostr.13671s0376, Bostr.13671s0415, Bostr.13671s0478, Bostr.14419s0033, Bostr.14547s0005, Bostr.14547s0006, Bostr.1460s0163, Bostr.14770s0001, Bostr.15374s0010, Bostr.15654s0033, Bostr.15654s0035, Bostr.15697s0063,
Bostr.15697s0182, Bostr.15697s0183, Bostr.15697s0184, Bostr.15697s0243, Bostr.15697s0266, Bostr.15774s0126, Bostr.15774s0127, Bostr.16335s0025, Bostr.17584s0021, Bostr.17584s0022, Bostr.17584s0023, Bostr.18351s0126, Bostr.18351s0158, Bostr.18351s0308, Bostr.18351s0379, Bostr.18473s0295, Bostr.18473s0304, Bostr.19424s0004, Bostr.19424s0107, Bostr.19424s0128, Bostr.19424s0158, Bostr.19424s0254, Bostr.19424s0308, Bostr.19424s0578, Bostr.19424s1012,
Bostr.19424s1057, Bostr.19424s1082, Bostr.19424s1092, Bostr.20055s0016, Bostr.20129s0036, Bostr.20129s0037, Bostr.20129s0226, Bostr.20129s0268, Bostr.20129s0337, Bostr.20129s0360, Bostr.20129s0415, Bostr.20129s0441, Bostr.20129s0527, Bostr.20129s0528, Bostr.2021s0057, Bostr.2021s0066, Bostr.2021s0088, Bostr.20505s0011, Bostr.20505s0033, Bostr.20505s0174, Bostr.2128s0008, Bostr.22157s0064, Bostr.22157s0065, Bostr.22157s0124, Bostr.22157s0139,
Bostr.22252s0027, Bostr.22252s0123, Bostr.22252s0171, Bostr.22252s0281, Bostr.22252s0282, Bostr.22252s0358, Bostr.23515s0001, Bostr.23794s0115, Bostr.23794s0197, Bostr.23794s0282, Bostr.23794s0548, Bostr.23794s0696, Bostr.23794s0772, Bostr.23794s0845, Bostr.23838s0001, Bostr.24399s0034, Bostr.24513s0030, Bostr.24513s0066, Bostr.24513s0149, Bostr.25219s0088, Bostr.25219s0118, Bostr.25219s0143, Bostr.25219s0146, Bostr.25219s0180, Bostr.25219s0235,
Bostr.25219s0238, Bostr.25219s0239, Bostr.25219s0281, Bostr.25219s0303, Bostr.25463s0085, Bostr.25463s0111, Bostr.25463s0270, Bostr.25463s0392, Bostr.25463s0394, Bostr.25542s0026, Bostr.25542s0163, Bostr.2570s0056, Bostr.2570s0104, Bostr.2570s0111, Bostr.2570s0254, Bostr.25993s0284, Bostr.25993s0404, Bostr.26326s0022, Bostr.26326s0039, Bostr.26326s0048, Bostr.26326s0049, Bostr.26326s0110, Bostr.26326s0112, Bostr.26326s0152, Bostr.26326s0158,
Bostr.26527s0310, Bostr.26527s0397, Bostr.26527s0426, Bostr.26527s0467, Bostr.26675s0065, Bostr.26675s0177, Bostr.26675s0207, Bostr.26675s0236, Bostr.26675s0314, Bostr.26833s0051, Bostr.26833s0128, Bostr.26833s0241, Bostr.26833s0343, Bostr.26833s0471, Bostr.26833s0732, Bostr.26833s0816, Bostr.26833s0859, Bostr.26959s0042, Bostr.26959s0120, Bostr.26959s0173, Bostr.26959s0181, Bostr.26959s0238, Bostr.26959s0281, Bostr.26959s0328, Bostr.26959s0370,
Bostr.26959s0381, Bostr.27144s0001, Bostr.27895s0112, Bostr.27895s0130, Bostr.27991s0028, Bostr.27991s0091, Bostr.27991s0142, Bostr.28243s0060, Bostr.28625s0137, Bostr.28625s0218, Bostr.28625s0255, Bostr.28625s0256, Bostr.2902s0236, Bostr.2902s0391, Bostr.29044s0090, Bostr.29044s0109, Bostr.29044s0113, Bostr.29246s0047, Bostr.29344s0009, Bostr.29344s0012, Bostr.29505s0013, Bostr.29514s0012, Bostr.29514s0026, Bostr.29514s0063, Bostr.29827s0049,
Bostr.29827s0094, Bostr.29827s0119, Bostr.30057s0007, Bostr.30057s0008, Bostr.30057s0093, Bostr.30275s0056, Bostr.30275s0137, Bostr.30275s0447, Bostr.30275s0460, Bostr.30275s0461, Bostr.3053s0002, Bostr.3053s0022, Bostr.3148s0176, Bostr.3148s0225, Bostr.3148s0245, Bostr.3148s0246, Bostr.3279s0026, Bostr.3288s0124, Bostr.3359s0011, Bostr.3359s0048, Bostr.3359s0112, Bostr.3359s0131, Bostr.3640s0144, Bostr.3877s0060, Bostr.4824s0014,
Bostr.4824s0035, Bostr.4824s0059, Bostr.5252s0001, Bostr.5325s0008, Bostr.6251s0004, Bostr.6251s0052, Bostr.6251s0100, Bostr.6758s0034, Bostr.6758s0046, Bostr.6773s0006, Bostr.6773s0007, Bostr.6864s0004, Bostr.6864s0087, Bostr.6864s0147, Bostr.6864s0148, Bostr.7128s0153, Bostr.7128s0185, Bostr.7128s0231, Bostr.7128s0365, Bostr.7128s0435, Bostr.7128s0576, Bostr.7128s0612, Bostr.7128s0689, Bostr.7128s0698, Bostr.7200s0002,
Bostr.7200s0188, Bostr.7867s0029, Bostr.7867s0103, Bostr.7867s0307, Bostr.7867s0505, Bostr.7867s0643, Bostr.7867s0808, Bostr.7867s0817, Bostr.7867s0826, Bostr.7867s0966, Bostr.7867s1012, Bostr.7867s1028, Bostr.7867s1072, Bostr.7867s1122, Bostr.7867s1123, Bostr.7867s1220, Bostr.7867s1261, Bostr.7867s1390, Bostr.7867s1392, Bostr.7903s0065, Bostr.7903s0081, Bostr.8111s0009, Bostr.8169s0052, Bostr.8705s0012, Bostr.9928s0006

Regulon: Bostr.7867s0359 targets
